Organism: Aquamicrobium defluvii. Proteins placed by automatic annotation (unreviewed entries).

Sub-pathway: L-histidine from 5-phospho-alpha-D-ribose 1-diphosphate
Step 1 of 9: ATP phosphoribosyltransferase (EC 2.4.2.17). Genes: DES43_13625 (A0A011TI93)
  1-(5-phospho-beta-D-ribosyl)-ATP + diphosphate = 5-phospho-alpha-D-ribose 1-diphosphate + ATP [RHEA:18473]
Step 2 of 9: phosphoribosyl-ATP diphosphatase (EC 3.6.1.31). Genes: hisE (DES43_10469, A0A011TRA9)
  1-(5-phospho-beta-D-ribosyl)-ATP + H2O = 1-(5-phospho-beta-D-ribosyl)-5'-AMP + diphosphate + H(+) [RHEA:22828]
Step 3 of 9: phosphoribosyl-AMP cyclohydrolase (EC 3.5.4.19); phosphoribosyl-ATP diphosphatase (EC 3.6.1.31). Genes: hisI (DES43_13313, A0A011TCS9), hisI (DES43_11622, A0A4R6YDP0)
  1-(5-phospho-beta-D-ribosyl)-5'-AMP + H2O = 1-(5-phospho-beta-D-ribosyl)-5-[(5-phospho-beta-D-ribosylamino)methylideneamino]imidazole-4-carboxamide [RHEA:20049]
  1-(5-phospho-beta-D-ribosyl)-ATP + H2O = 1-(5-phospho-beta-D-ribosyl)-5'-AMP + diphosphate + H(+) [RHEA:22828]
Step 4 of 9: 1-(5-phosphoribosyl)-5-[(5-phosphoribosylamino)methylideneamino]imidazole-4-carboxamide isomerase (EC 5.3.1.16). Genes: hisA (DES43_10466, A0A011VDT9)
  1-(5-phospho-beta-D-ribosyl)-5-[(5-phospho-beta-D-ribosylamino)methylideneamino]imidazole-4-carboxamide = 5-[(5-phospho-1-deoxy-D-ribulos-1-ylimino)methylamino]-1-(5-phospho-beta-D-ribosyl)imidazole-4-carboxamide [RHEA:15469]
Step 5 of 9: imidazole glycerol-phosphate synthase (EC 4.3.2.10). Genes: hisF (DES43_10468, A0A011UL37)
  5-[(5-phospho-1-deoxy-D-ribulos-1-ylimino)methylamino]-1-(5-phospho-beta-D-ribosyl)imidazole-4-carboxamide + L-glutamine = D-erythro-1-(imidazol-4-yl)glycerol 3-phosphate + 5-amino-1-(5-phospho-beta-D-ribosyl)imidazole-4-carboxamide + L-glutamate + H(+) [RHEA:24793]
Step 5 of 9: imidazole glycerol-phosphate synthase (EC 4.3.2.10); glutaminase (EC 3.5.1.2). Genes: hisH (DES43_10465, A0A011UK94)
  5-[(5-phospho-1-deoxy-D-ribulos-1-ylimino)methylamino]-1-(5-phospho-beta-D-ribosyl)imidazole-4-carboxamide + L-glutamine = D-erythro-1-(imidazol-4-yl)glycerol 3-phosphate + 5-amino-1-(5-phospho-beta-D-ribosyl)imidazole-4-carboxamide + L-glutamate + H(+) [RHEA:24793]
  L-glutamine + H2O = L-glutamate + NH4(+) [RHEA:15889]
Step 6 of 9: imidazoleglycerol-phosphate dehydratase (EC 4.2.1.19). Genes: hisB (DES43_10463, A0A011UL41)
  D-erythro-1-(imidazol-4-yl)glycerol 3-phosphate = 3-(imidazol-4-yl)-2-oxopropyl phosphate + H2O [RHEA:11040]
Step 7 of 9: histidinol-phosphate transaminase (EC 2.6.1.9). Genes: hisC (DES43_107116, A0A011T573), hisC (DES43_103156, A0A011UX55)
  L-histidinol phosphate + 2-oxoglutarate = 3-(imidazol-4-yl)-2-oxopropyl phosphate + L-glutamate [RHEA:23744]
Step 8 of 9: histidinol-phosphatase (EC 3.1.3.15). Genes: DES43_11584 (A0A4R6YE42)
  L-histidinol phosphate + H2O = L-histidinol + phosphate [RHEA:14465]
Step 9 of 9: histidinol dehydrogenase (EC 1.1.1.23). Genes: hisD (DES43_14125, A0A011U5Z1)
  L-histidinol + 2 NAD(+) + H2O = L-histidine + 2 NADH + 3 H(+) [RHEA:20641]

Not placed at a step:
Other members. Genes: hisZ (DES43_13624, A0A011UCN8)

Pathway: L-histidine biosynthesis (amino-acid biosynthesis) in Aquamicrobium defluvii.
